Glycerophospholipid metabolism in Oscillibacter hominis

Class: Membrane lipid metabolism. Proteins placed by automatic annotation (unreviewed entries).

Member: glycerol-3-phosphate dehydrogenase [NAD(P)(+)] (EC 1.1.1.94); glycerol-3-phosphate dehydrogenase (NAD(+)) (EC 1.1.1.8). Genes: gpsA (H8790_05805, A0A7G9B7I4)
  sn-glycerol 3-phosphate + NAD(+) = dihydroxyacetone phosphate + NADH + H(+) [RHEA:11092]
  sn-glycerol 3-phosphate + NADP(+) = dihydroxyacetone phosphate + NADPH + H(+) [RHEA:11096]
